Organism: Chinchilla lanigera. Proteins placed by automatic annotation (unreviewed entries).

Sub-pathway: FAD from FMN
Step 1 of 1: FAD synthase (EC 2.7.7.2). Genes: FLAD1 (A0A8C2V5P3)
  FMN + ATP + H(+) = FAD + diphosphate [RHEA:17237]

Pathway: FAD biosynthesis (cofactor biosynthesis) in Chinchilla lanigera.
